Pyridoxine 5'-phosphate biosynthesis in Methylobacterium gnaphalii

Class: Cofactor biosynthesis. Proteins placed by automatic annotation (unreviewed entries).

Sub-pathway: pyridoxine 5'-phosphate from D-erythrose 4-phosphate
Step 4 of 5: 4-hydroxythreonine-4-phosphate dehydrogenase (EC 1.1.1.262). Genes: pdxA1 (MGN01_18990, A0A512JJE6)
  4-(phosphooxy)-L-threonine + NAD(+) = 3-amino-2-oxopropyl phosphate + CO2 + NADH [RHEA:32275]
Step 5 of 5: pyridoxine 5'-phosphate synthase (EC 2.6.99.2). Genes: pdxJ (MGN01_28510, A0A512JM13)
  3-amino-2-oxopropyl phosphate + 1-deoxy-D-xylulose 5-phosphate = pyridoxine 5'-phosphate + phosphate + 2 H2O + H(+) [RHEA:15265]
